Organism: Bathycoccus prasinos. Proteins placed by automatic annotation (unreviewed entries).

Member: ribulose-phosphate 3-epimerase (EC 5.1.3.1). Genes: Bathy13g02720 (K8EN16)
  D-ribulose 5-phosphate = D-xylulose 5-phosphate [RHEA:13677]
Other members. Genes: Bathy06g02610 (K8EGA1)

Pathway: glycerol degradation via glycerol kinase pathway (polyol metabolism) in Bathycoccus prasinos.
